MapMan bin: Cell cycle organisation > organelle division > plastid division > FtsZ ring placement > assembly factor (MinD)
Species: Lolium perenne
Database: MapMan bin assignment (PLAZA 5.0)
Identifier: 13.6.1.2.1
Parent bin: Cell cycle organisation > organelle division > plastid division > FtsZ ring placement

Genes assigned to this bin (1):
- V3.Lp_chr7_0.1G112
